# Fructose and mannose metabolism - Blautia hansenii
KEGG pathway bhan00051
Organism: Blautia hansenii (Prokaryotes > Bacteria > Clostridia > Blautia)
Derived from the reference map by orthology, which does not show that the pathway is active here.
Class: Metabolism > Carbohydrate metabolism

## Reactions
  D-Fructose 6-phosphate <=> D-Mannose 6-phosphate. D-Mannose 6-phosphate <=> D-Fructose 6-phosphate (R00772, EC 5.3.1.8). Catalysed by mannose-6-phosphate isomerase: CGC63_14985.
  D-Fructose => D-Fructose 6-phosphate. ATP + D-Fructose <=> ADP + D-Fructose 6-phosphate (R00760, EC 2.7.1.4). Catalysed by fructokinase: CGC63_02230, CGC63_02545, CGC63_15045.
  D-Fructose 6-phosphate => D-Fructose 1,6-bisphosphate. ATP + D-Fructose 6-phosphate <=> ADP + D-Fructose 1,6-bisphosphate (R00756, EC 2.7.1.11). Catalysed by 6-phosphofructokinase 1: pfkA (CGC63_14790); ATP-dependent phosphofructokinase / diphosphate-dependent phosphofructokinase: CGC63_04490, CGC63_04990, CGC63_11220, CGC63_12005.
  D-Fructose 1,6-bisphosphate => D-Fructose 6-phosphate. D-Fructose 1,6-bisphosphate + H2O <=> D-Fructose 6-phosphate + Orthophosphate (R00762, EC 3.1.3.11). Catalysed by fructose-1,6-bisphosphatase III: CGC63_05275.
  D-Fructose 6-phosphate <=> D-Fructose 1,6-bisphosphate. Diphosphate + D-Fructose 6-phosphate <=> Orthophosphate + D-Fructose 1,6-bisphosphate (R00764, EC 2.7.1.90). Catalysed by ATP-dependent phosphofructokinase / diphosphate-dependent phosphofructokinase: CGC63_04490, CGC63_04990, CGC63_11220, CGC63_12005.
  D-Fructose 1,6-bisphosphate <=> D-Glyceraldehyde 3-phosphate. D-Fructose 1,6-bisphosphate <=> Glycerone phosphate + D-Glyceraldehyde 3-phosphate (R01068, EC 4.1.2.13). Catalysed by fructose-bisphosphate aldolase, class II: CGC63_04470, fba (CGC63_11215).
  D-Glyceraldehyde 3-phosphate <=> Glycerone phosphate (R01015, EC 5.3.1.1). Catalysed by triosephosphate isomerase (TIM): CGC63_04495, CGC63_10530.
  D-Fructose 1-phosphate <=> Glycerone phosphate + D-Glyceraldehyde (R02568, EC 4.1.2.13). Catalysed by fructose-bisphosphate aldolase, class II: CGC63_04470, fba.
  D-Fructose 1-phosphate => D-Fructose 1,6-bisphosphate. ATP + D-Fructose 1-phosphate <=> ADP + D-Fructose 1,6-bisphosphate (R13203, EC 2.7.1.56). Catalysed by 1-phosphofructokinase: pfkB (CGC63_08755).
  D-Sorbitol <=> D-Fructose. D-Sorbitol + NAD+ <=> D-Fructose + NADH + H+ (R00875, EC 1.1.1.14). Catalysed by L-iditol 2-dehydrogenase: CGC63_10920.
  D-Allose 6-phosphate <=> D-Allulose 6-phosphate (R09030, EC 5.3.1.6). Catalysed by ribose 5-phosphate isomerase B: rpiB (CGC63_02610).
